Fam76b
Organism: Rattus norvegicus (translated from human by orthology)
Evidence: text mining, prediction, high-throughput screens or automatic expansion of pathway diagrams; not curated as such by hand
Identifier: A0A8I6AI20

Text-mined or predicted regulation:
- Transcription factors without a cited paper, each regulates transcription of Fam76b: A0A8I5ZMQ8, Egr1, Foxa1, Runx1, Tal1 [PAZAR, DoRothEA confidence D]; A6JIQ4, A6K2T4, Elf5, Sp4, Zfx [ReMap, DoRothEA confidence D]; Ep300 [ENCODE-distal]; Ets1 [HOCOMOCO, PAZAR, DoRothEA confidence C]